C5-Branched dibasic acid metabolism - Vigna unguiculata (cowpea)
KEGG pathway vun00660
Organism: Vigna unguiculata (cowpea) (Eukaryotes > Plants > Eudicots > Pea family)
The steps and any description are KEGG's general ones. This genome's genes are matched to them by orthology.
Class: Metabolism > Carbohydrate metabolism

Isoleucine biosynthesis, pyruvate => 2-oxobutanoate (module M00535, partly present)
(1) Pyruvate => (R)-2-Methylmalate. Reaction R07399. No gene is listed for this step.
(2) (R)-2-Methylmalate <=> 2-Methylmaleate. (R)-2-Methylmalate <=> 2-Methylmaleate + H2O (R03896, EC 4.2.1.35). Catalysed by 3-isopropylmalate/(R)-2-methylmalate dehydratase large subunit: 114190720, 114192207; 3-isopropylmalate/(R)-2-methylmalate dehydratase small subunit: 114167337.
(3) 2-Methylmaleate <=> D-erythro-3-Methylmalate. 2-Methylmaleate + H2O <=> D-erythro-3-Methylmalate (R03898, EC 4.2.1.35). Catalysed by 3-isopropylmalate/(R)-2-methylmalate dehydratase large subunit: 114190720, 114192207; 3-isopropylmalate/(R)-2-methylmalate dehydratase small subunit: 114167337.
(4) D-erythro-3-Methylmalate <=> 2-Oxobutanoate. 2-Oxobutanoate + CO2 + NADH + H+ <=> D-erythro-3-Methylmalate + NAD+ (R00994, EC 1.1.1.85). Catalysed by 3-isopropylmalate dehydrogenase: 114183154.

Further reactions
* Pyruvate => (S)-2-Acetolactate. (S)-2-Acetolactate + CO2 <=> 2 Pyruvate (R00226, EC 2.2.1.6). Catalysed by acetolactate synthase I/II/III large subunit: 114163805, 114187884; acetolactate synthase I/III small subunit: 114179695.
